Vesicle trafficking > post-Golgi trafficking > vesicle tethering > HOPS/CORVET tethering complexes > component VPS16/VCL1
Carica papaya, MapMan bin assignment (PLAZA 5.0)

Identifier: 22.3.4.9.2
Parent bin: Vesicle trafficking > post-Golgi trafficking > vesicle tethering > HOPS/CORVET tethering complexes

Genes assigned to this bin (1):
- Cpa.g.sc648.4
